(S)-allantoin degradation in Vagococcus carniphilus

Class: Nitrogen metabolism. Proteins placed by automatic annotation (unreviewed entries).

Sub-pathway: allantoate from (S)-allantoin
Step 1 of 1: allantoinase (EC 3.5.2.5). Genes: allB (CBF28_02755, A0A430B806)
  (S)-allantoin + H2O = allantoate + H(+) [RHEA:17029]
